PlantSEED subsystem: Tyrosine and phenylalanine metabolism

Organism: Setaria italica. PlantSEED functional roles with their genes and reactions; genes were assigned by protein similarity to curated Arabidopsis enzymes.

Aspartate aminotransferase (EC 2.6.1.1)
  genes: Si001361m, Si017250m, Si006490m, Si017156m, Si022176m
  2-Oxoglutarate + L-Tyrosine <=> L-Glutamate + p-hydroxyphenylpyruvate
  2-Oxoglutarate + L-Phenylalanine <=> L-Glutamate + Phenylpyruvate
  2-Oxoglutarate + L-Aspartate <=> L-Glutamate + Oxaloacetate
Histidinol-phosphate aminotransferase (EC 2.6.1.9)
  genes: Si016835m
  2-Oxoglutarate + L-histidinol-phosphate <=> L-Glutamate + imidazole acetol-phosphate
  2-Oxoglutarate + L-Tyrosine <=> L-Glutamate + p-hydroxyphenylpyruvate
Glutamate--prephenate aminotransferase (EC 2.6.1.79)
  genes: Si022176m
  2-Oxoglutarate + Pretyrosine <=> L-Glutamate + Prephenate
Prephenate dehydratase (EC 4.2.1.51)
  genes: Si010188m, Si030270m, Si036014m
  H+ + Prephenate => H2O + CO2 + Phenylpyruvate
Tyrosine aminotransferase (EC 2.6.1.5)
  genes: Si026384m, Si006517m, Si006518m, Si026401m, Si017309m, Si020059m, Si017185m, Si026370m
  2-Oxoglutarate + L-Tyrosine <=> L-Glutamate + p-hydroxyphenylpyruvate
Arogenate dehydratase (EC 4.2.1.91)
  genes: Si029812m, Si010188m, Si030270m, Si036014m
  H+ + Pretyrosine => H2O + CO2 + L-Phenylalanine
Arogenate dehydrogenase (EC 1.3.1.78)
  genes: Si006643m, Si006753m
  NADP + Pretyrosine => NADPH + CO2 + L-Tyrosine
Chorismate mutase III (EC 5.4.99.5)
  genes: Si018128m, Si014244m, Si002313m
  Chorismate => Prephenate

Class: Amino acids

MetaCyc pathways covered: L-tyrosine biosynthesis II; L-phenylalanine biosynthesis II; L-tyrosine biosynthesis I